Organism: Homo sapiens

Components:
MYL12B (Myosin regulatory light chain 12B, UniProt O14950)
MYL3 (Myosin light chain 3, UniProt P08590)
IQGAP1 (Ras GTPase-activating-like protein IQGAP1, UniProt P46940)
MYL6 (Myosin light polypeptide 6, UniProt P60660)
IQGAP2 (Ras GTPase-activating-like protein IQGAP2, UniProt Q13576)

hu.MAP: huMAP3_02370.1
Evidence: machine learning method evidence used in automatic assertion (ECO:0008004)

Complex: Predicted complex IQGAP1-IQGAP2-MYL12B-MYL3 and others
Complex Portal accession: CPX-22880